Organism: Oryza sativa Indica Group
Source: PlantRegMap (part 7 of 9)
Method: promoter scan with the factor's binding motif, no further support

Genes with the motif in their promoter, continued:
BGIOSGA026081, BGIOSGA026082, BGIOSGA026083, BGIOSGA026084, BGIOSGA026085, BGIOSGA026086, BGIOSGA026089, BGIOSGA026095, BGIOSGA026096, BGIOSGA026097, BGIOSGA026098, BGIOSGA026100, BGIOSGA026101, BGIOSGA026102, BGIOSGA026104, BGIOSGA026106, BGIOSGA026107, BGIOSGA026108, BGIOSGA026109, BGIOSGA026110, BGIOSGA026111, BGIOSGA026113, BGIOSGA026114, BGIOSGA026119, BGIOSGA026120,
BGIOSGA026121, BGIOSGA026122, BGIOSGA026123, BGIOSGA026124, BGIOSGA026126, BGIOSGA026127, BGIOSGA026128, BGIOSGA026129, BGIOSGA026131, BGIOSGA026134, BGIOSGA026135, BGIOSGA026136, BGIOSGA026139, BGIOSGA026142, BGIOSGA026143, BGIOSGA026144, BGIOSGA026145, BGIOSGA026149, BGIOSGA026150, BGIOSGA026151, BGIOSGA026154, BGIOSGA026156, BGIOSGA026158, BGIOSGA026161, BGIOSGA026162,
BGIOSGA026163, BGIOSGA026164, BGIOSGA026165, BGIOSGA026169, BGIOSGA026170, BGIOSGA026171, BGIOSGA026172, BGIOSGA026174, BGIOSGA026175, BGIOSGA026176, BGIOSGA026177, BGIOSGA026178, BGIOSGA026181, BGIOSGA026182, BGIOSGA026184, BGIOSGA026185, BGIOSGA026188, BGIOSGA026189, BGIOSGA026190, BGIOSGA026193, BGIOSGA026196, BGIOSGA026197, BGIOSGA026198, BGIOSGA026199, BGIOSGA026200,
BGIOSGA026202, BGIOSGA026203, BGIOSGA026204, BGIOSGA026205, BGIOSGA026207, BGIOSGA026208, BGIOSGA026209, BGIOSGA026210, BGIOSGA026211, BGIOSGA026212, BGIOSGA026214, BGIOSGA026216, BGIOSGA026217, BGIOSGA026219, BGIOSGA026223, BGIOSGA026224, BGIOSGA026228, BGIOSGA026229, BGIOSGA026231, BGIOSGA026235, BGIOSGA026236, BGIOSGA026237, BGIOSGA026238, BGIOSGA026239, BGIOSGA026242,
BGIOSGA026243, BGIOSGA026244, BGIOSGA026246, BGIOSGA026248, BGIOSGA026249, BGIOSGA026253, BGIOSGA026254, BGIOSGA026257, BGIOSGA026259, BGIOSGA026261, BGIOSGA026262, BGIOSGA026267, BGIOSGA026269, BGIOSGA026271, BGIOSGA026274, BGIOSGA026279, BGIOSGA026282, BGIOSGA026285, BGIOSGA026286, BGIOSGA026295, BGIOSGA026299, BGIOSGA026301, BGIOSGA026302, BGIOSGA026305, BGIOSGA026306,
BGIOSGA026310, BGIOSGA026311, BGIOSGA026312, BGIOSGA026314, BGIOSGA026315, BGIOSGA026316, BGIOSGA026317, BGIOSGA026319, BGIOSGA026321, BGIOSGA026322, BGIOSGA026323, BGIOSGA026324, BGIOSGA026325, BGIOSGA026326, BGIOSGA026327, BGIOSGA026336, BGIOSGA026342, BGIOSGA026347, BGIOSGA026348, BGIOSGA026350, BGIOSGA026354, BGIOSGA026355, BGIOSGA026357, BGIOSGA026358, BGIOSGA026360,
BGIOSGA026361, BGIOSGA026362, BGIOSGA026363, BGIOSGA026366, BGIOSGA026368, BGIOSGA026370, BGIOSGA026371, BGIOSGA026372, BGIOSGA026374, BGIOSGA026375, BGIOSGA026376, BGIOSGA026378, BGIOSGA026380, BGIOSGA026382, BGIOSGA026385, BGIOSGA026386, BGIOSGA026388, BGIOSGA026393, BGIOSGA026396, BGIOSGA026397, BGIOSGA026399, BGIOSGA026400, BGIOSGA026402, BGIOSGA026404, BGIOSGA026406,
BGIOSGA026407, BGIOSGA026409, BGIOSGA026411, BGIOSGA026413, BGIOSGA026415, BGIOSGA026416, BGIOSGA026419, BGIOSGA026421, BGIOSGA026422, BGIOSGA026424, BGIOSGA026427, BGIOSGA026431, BGIOSGA026433, BGIOSGA026434, BGIOSGA026437, BGIOSGA026438, BGIOSGA026439, BGIOSGA026442, BGIOSGA026444, BGIOSGA026445, BGIOSGA026446, BGIOSGA026447, BGIOSGA026448, BGIOSGA026449, BGIOSGA026455,
BGIOSGA026456, BGIOSGA026459, BGIOSGA026462, BGIOSGA026463, BGIOSGA026466, BGIOSGA026470, BGIOSGA026471, BGIOSGA026472, BGIOSGA026474, BGIOSGA026476, BGIOSGA026477, BGIOSGA026480, BGIOSGA026489, BGIOSGA026490, BGIOSGA026493, BGIOSGA026495, BGIOSGA026500, BGIOSGA026503, BGIOSGA026505, BGIOSGA026506, BGIOSGA026508, BGIOSGA026509, BGIOSGA026511, BGIOSGA026513, BGIOSGA026519,
BGIOSGA026523, BGIOSGA026525, BGIOSGA026527, BGIOSGA026528, BGIOSGA026532, BGIOSGA026533, BGIOSGA026537, BGIOSGA026538, BGIOSGA026540, BGIOSGA026544, BGIOSGA026545, BGIOSGA026546, BGIOSGA026547, BGIOSGA026548, BGIOSGA026550, BGIOSGA026551, BGIOSGA026552, BGIOSGA026556, BGIOSGA026560, BGIOSGA026561, BGIOSGA026564, BGIOSGA026565, BGIOSGA026566, BGIOSGA026567, BGIOSGA026568,
BGIOSGA026569, BGIOSGA026573, BGIOSGA026574, BGIOSGA026575, BGIOSGA026577, BGIOSGA026578, BGIOSGA026579, BGIOSGA026580, BGIOSGA026584, BGIOSGA026585, BGIOSGA026586, BGIOSGA026587, BGIOSGA026588, BGIOSGA026589, BGIOSGA026590, BGIOSGA026592, BGIOSGA026593, BGIOSGA026594, BGIOSGA026597, BGIOSGA026599, BGIOSGA026600, BGIOSGA026601, BGIOSGA026602, BGIOSGA026603, BGIOSGA026607,
BGIOSGA026609, BGIOSGA026611, BGIOSGA026614, BGIOSGA026615, BGIOSGA026617, BGIOSGA026618, BGIOSGA026619, BGIOSGA026623, BGIOSGA026624, BGIOSGA026625, BGIOSGA026627, BGIOSGA026629, BGIOSGA026635, BGIOSGA026638, BGIOSGA026639, BGIOSGA026643, BGIOSGA026646, BGIOSGA026647, BGIOSGA026648, BGIOSGA026650, BGIOSGA026652, BGIOSGA026653, BGIOSGA026654, BGIOSGA026656, BGIOSGA026657,
BGIOSGA026659, BGIOSGA026661, BGIOSGA026664, BGIOSGA026667, BGIOSGA026668, BGIOSGA026669, BGIOSGA026672, BGIOSGA026673, BGIOSGA026674, BGIOSGA026675, BGIOSGA026677, BGIOSGA026681, BGIOSGA026686, BGIOSGA026687, BGIOSGA026688, BGIOSGA026689, BGIOSGA026694, BGIOSGA026695, BGIOSGA026696, BGIOSGA026697, BGIOSGA026698, BGIOSGA026705, BGIOSGA026712, BGIOSGA026713, BGIOSGA026716,
BGIOSGA026717, BGIOSGA026718, BGIOSGA026724, BGIOSGA026727, BGIOSGA026728, BGIOSGA026729, BGIOSGA026730, BGIOSGA026731, BGIOSGA026733, BGIOSGA026739, BGIOSGA026742, BGIOSGA026746, BGIOSGA026749, BGIOSGA026750, BGIOSGA026754, BGIOSGA026757, BGIOSGA026762, BGIOSGA026763, BGIOSGA026764, BGIOSGA026771, BGIOSGA026775, BGIOSGA026776, BGIOSGA026779, BGIOSGA026782, BGIOSGA026784,
BGIOSGA026785, BGIOSGA026787, BGIOSGA026790, BGIOSGA026793, BGIOSGA026794, BGIOSGA026795, BGIOSGA026801, BGIOSGA026802, BGIOSGA026803, BGIOSGA026804, BGIOSGA026805, BGIOSGA026807, BGIOSGA026808, BGIOSGA026809, BGIOSGA026816, BGIOSGA026817, BGIOSGA026818, BGIOSGA026820, BGIOSGA026821, BGIOSGA026822, BGIOSGA026825, BGIOSGA026826, BGIOSGA026827, BGIOSGA026829, BGIOSGA026835,
BGIOSGA026836, BGIOSGA026842, BGIOSGA026844, BGIOSGA026847, BGIOSGA026849, BGIOSGA026850, BGIOSGA026853, BGIOSGA026859, BGIOSGA026860, BGIOSGA026861, BGIOSGA026862, BGIOSGA026863, BGIOSGA026864, BGIOSGA026865, BGIOSGA026869, BGIOSGA026870, BGIOSGA026871, BGIOSGA026872, BGIOSGA026873, BGIOSGA026879, BGIOSGA026881, BGIOSGA026882, BGIOSGA026884, BGIOSGA026885, BGIOSGA026887,
BGIOSGA026890, BGIOSGA026895, BGIOSGA026896, BGIOSGA026897, BGIOSGA026898, BGIOSGA026899, BGIOSGA026900, BGIOSGA026901, BGIOSGA026903, BGIOSGA026908, BGIOSGA026917, BGIOSGA026919, BGIOSGA026921, BGIOSGA026923, BGIOSGA026924, BGIOSGA026925, BGIOSGA026926, BGIOSGA026927, BGIOSGA026928, BGIOSGA026930, BGIOSGA026931, BGIOSGA026933, BGIOSGA026936, BGIOSGA026937, BGIOSGA026938,
BGIOSGA026941, BGIOSGA026942, BGIOSGA026943, BGIOSGA026946, BGIOSGA026947, BGIOSGA026949, BGIOSGA026950, BGIOSGA026951, BGIOSGA026953, BGIOSGA026954, BGIOSGA026955, BGIOSGA026958, BGIOSGA026959, BGIOSGA026960, BGIOSGA026961, BGIOSGA026962, BGIOSGA026963, BGIOSGA026964, BGIOSGA026971, BGIOSGA026972, BGIOSGA026973, BGIOSGA026979, BGIOSGA026980, BGIOSGA026981, BGIOSGA026984,
BGIOSGA026986, BGIOSGA026987, BGIOSGA026991, BGIOSGA026993, BGIOSGA026994, BGIOSGA026995, BGIOSGA026997, BGIOSGA027001, BGIOSGA027002, BGIOSGA027003, BGIOSGA027005, BGIOSGA027006, BGIOSGA027007, BGIOSGA027008, BGIOSGA027010, BGIOSGA027011, BGIOSGA027012, BGIOSGA027015, BGIOSGA027019, BGIOSGA027021, BGIOSGA027023, BGIOSGA027025, BGIOSGA027029, BGIOSGA027030, BGIOSGA027031,
BGIOSGA027032, BGIOSGA027034, BGIOSGA027036, BGIOSGA027037, BGIOSGA027038, BGIOSGA027039, BGIOSGA027046, BGIOSGA027048, BGIOSGA027050, BGIOSGA027051, BGIOSGA027052, BGIOSGA027054, BGIOSGA027055, BGIOSGA027056, BGIOSGA027057, BGIOSGA027058, BGIOSGA027059, BGIOSGA027060, BGIOSGA027067, BGIOSGA027073, BGIOSGA027076, BGIOSGA027077, BGIOSGA027080, BGIOSGA027081, BGIOSGA027082,
BGIOSGA027084, BGIOSGA027086, BGIOSGA027092, BGIOSGA027095, BGIOSGA027100, BGIOSGA027102, BGIOSGA027103, BGIOSGA027104, BGIOSGA027105, BGIOSGA027106, BGIOSGA027107, BGIOSGA027108, BGIOSGA027118, BGIOSGA027126, BGIOSGA027127, BGIOSGA027132, BGIOSGA027135, BGIOSGA027136, BGIOSGA027137, BGIOSGA027139, BGIOSGA027143, BGIOSGA027144, BGIOSGA027147, BGIOSGA027148, BGIOSGA027151,
BGIOSGA027155, BGIOSGA027157, BGIOSGA027162, BGIOSGA027167, BGIOSGA027169, BGIOSGA027170, BGIOSGA027171, BGIOSGA027182, BGIOSGA027184, BGIOSGA027185, BGIOSGA027191, BGIOSGA027192, BGIOSGA027194, BGIOSGA027197, BGIOSGA027198, BGIOSGA027200, BGIOSGA027209, BGIOSGA027211, BGIOSGA027213, BGIOSGA027216, BGIOSGA027221, BGIOSGA027223, BGIOSGA027224, BGIOSGA027233, BGIOSGA027234,
BGIOSGA027236, BGIOSGA027238, BGIOSGA027241, BGIOSGA027243, BGIOSGA027245, BGIOSGA027254, BGIOSGA027256, BGIOSGA027257, BGIOSGA027260, BGIOSGA027261, BGIOSGA027266, BGIOSGA027269, BGIOSGA027270, BGIOSGA027272, BGIOSGA027273, BGIOSGA027274, BGIOSGA027275, BGIOSGA027276, BGIOSGA027277, BGIOSGA027280, BGIOSGA027285, BGIOSGA027286, BGIOSGA027287, BGIOSGA027289, BGIOSGA027291,
BGIOSGA027293, BGIOSGA027299, BGIOSGA027300, BGIOSGA027301, BGIOSGA027302, BGIOSGA027304, BGIOSGA027306, BGIOSGA027308, BGIOSGA027311, BGIOSGA027313, BGIOSGA027314, BGIOSGA027315, BGIOSGA027319, BGIOSGA027321, BGIOSGA027322, BGIOSGA027326, BGIOSGA027328, BGIOSGA027330, BGIOSGA027336, BGIOSGA027341, BGIOSGA027342, BGIOSGA027343, BGIOSGA027346, BGIOSGA027347, BGIOSGA027354,
BGIOSGA027355, BGIOSGA027356, BGIOSGA027357, BGIOSGA027358, BGIOSGA027359, BGIOSGA027360, BGIOSGA027361, BGIOSGA027363, BGIOSGA027365, BGIOSGA027374, BGIOSGA027376, BGIOSGA027382, BGIOSGA027383, BGIOSGA027384, BGIOSGA027387, BGIOSGA027389, BGIOSGA027392, BGIOSGA027393, BGIOSGA027394, BGIOSGA027396, BGIOSGA027397, BGIOSGA027398, BGIOSGA027399, BGIOSGA027403, BGIOSGA027404,
BGIOSGA027414, BGIOSGA027417, BGIOSGA027420, BGIOSGA027422, BGIOSGA027423, BGIOSGA027424, BGIOSGA027425, BGIOSGA027427, BGIOSGA027428, BGIOSGA027432, BGIOSGA027435, BGIOSGA027436, BGIOSGA027438, BGIOSGA027439, BGIOSGA027455, BGIOSGA027457, BGIOSGA027459, BGIOSGA027460, BGIOSGA027467, BGIOSGA027468, BGIOSGA027471, BGIOSGA027477, BGIOSGA027479, BGIOSGA027484, BGIOSGA027486,
BGIOSGA027487, BGIOSGA027488, BGIOSGA027490, BGIOSGA027494, BGIOSGA027495, BGIOSGA027496, BGIOSGA027497, BGIOSGA027501, BGIOSGA027504, BGIOSGA027506, BGIOSGA027512, BGIOSGA027514, BGIOSGA027515, BGIOSGA027516, BGIOSGA027520, BGIOSGA027522, BGIOSGA027523, BGIOSGA027524, BGIOSGA027526, BGIOSGA027527, BGIOSGA027529, BGIOSGA027530, BGIOSGA027533, BGIOSGA027539, BGIOSGA027541,
BGIOSGA027543, BGIOSGA027546, BGIOSGA027549, BGIOSGA027550, BGIOSGA027551, BGIOSGA027552, BGIOSGA027553, BGIOSGA027554, BGIOSGA027558, BGIOSGA027561, BGIOSGA027565, BGIOSGA027566, BGIOSGA027567, BGIOSGA027568, BGIOSGA027569, BGIOSGA027570, BGIOSGA027571, BGIOSGA027574, BGIOSGA027575, BGIOSGA027578, BGIOSGA027579, BGIOSGA027589, BGIOSGA027591, BGIOSGA027593, BGIOSGA027594,
BGIOSGA027595, BGIOSGA027599, BGIOSGA027601, BGIOSGA027602, BGIOSGA027604, BGIOSGA027605, BGIOSGA027606, BGIOSGA027609, BGIOSGA027610, BGIOSGA027612, BGIOSGA027614, BGIOSGA027615, BGIOSGA027616, BGIOSGA027618, BGIOSGA027620, BGIOSGA027623, BGIOSGA027624, BGIOSGA027625, BGIOSGA027626, BGIOSGA027628, BGIOSGA027629, BGIOSGA027631, BGIOSGA027633, BGIOSGA027634, BGIOSGA027635,
BGIOSGA027636, BGIOSGA027638, BGIOSGA027639, BGIOSGA027640, BGIOSGA027641, BGIOSGA027642, BGIOSGA027644, BGIOSGA027646, BGIOSGA027647, BGIOSGA027649, BGIOSGA027650, BGIOSGA027651, BGIOSGA027652, BGIOSGA027658, BGIOSGA027665, BGIOSGA027666, BGIOSGA027667, BGIOSGA027668, BGIOSGA027669, BGIOSGA027671, BGIOSGA027672, BGIOSGA027675, BGIOSGA027677, BGIOSGA027678, BGIOSGA027681,
BGIOSGA027682, BGIOSGA027685, BGIOSGA027687, BGIOSGA027688, BGIOSGA027691, BGIOSGA027692, BGIOSGA027695, BGIOSGA027697, BGIOSGA027698, BGIOSGA027699, BGIOSGA027700, BGIOSGA027701, BGIOSGA027707, BGIOSGA027708, BGIOSGA027709, BGIOSGA027712, BGIOSGA027713, BGIOSGA027715, BGIOSGA027716, BGIOSGA027717, BGIOSGA027718, BGIOSGA027719, BGIOSGA027727, BGIOSGA027730, BGIOSGA027732,
BGIOSGA027735, BGIOSGA027740, BGIOSGA027741, BGIOSGA027742, BGIOSGA027747, BGIOSGA027748, BGIOSGA027749, BGIOSGA027750, BGIOSGA027751, BGIOSGA027752, BGIOSGA027753, BGIOSGA027754, BGIOSGA027759, BGIOSGA027760, BGIOSGA027762, BGIOSGA027763, BGIOSGA027765, BGIOSGA027767, BGIOSGA027768, BGIOSGA027769, BGIOSGA027770, BGIOSGA027773, BGIOSGA027774, BGIOSGA027775, BGIOSGA027776,
BGIOSGA027777, BGIOSGA027779, BGIOSGA027780, BGIOSGA027783, BGIOSGA027788, BGIOSGA027795, BGIOSGA027798, BGIOSGA027799, BGIOSGA027802, BGIOSGA027803, BGIOSGA027804, BGIOSGA027807, BGIOSGA027808, BGIOSGA027811, BGIOSGA027812, BGIOSGA027817, BGIOSGA027818, BGIOSGA027822, BGIOSGA027824, BGIOSGA027825, BGIOSGA027838, BGIOSGA027842, BGIOSGA027847, BGIOSGA027849, BGIOSGA027851,
BGIOSGA027852, BGIOSGA027853, BGIOSGA027855, BGIOSGA027856, BGIOSGA027860, BGIOSGA027861, BGIOSGA027862, BGIOSGA027864, BGIOSGA027866, BGIOSGA027868, BGIOSGA027874, BGIOSGA027875, BGIOSGA027877, BGIOSGA027878, BGIOSGA027879, BGIOSGA027884, BGIOSGA027885, BGIOSGA027887, BGIOSGA027890, BGIOSGA027892, BGIOSGA027895, BGIOSGA027896, BGIOSGA027897, BGIOSGA027898, BGIOSGA027899,
BGIOSGA027901, BGIOSGA027905, BGIOSGA027906, BGIOSGA027907, BGIOSGA027916, BGIOSGA027917, BGIOSGA027919, BGIOSGA027920, BGIOSGA027921, BGIOSGA027925, BGIOSGA027926, BGIOSGA027927, BGIOSGA027928, BGIOSGA027929, BGIOSGA027931, BGIOSGA027932, BGIOSGA027934, BGIOSGA027935, BGIOSGA027936, BGIOSGA027939, BGIOSGA027940, BGIOSGA027941, BGIOSGA027943, BGIOSGA027949, BGIOSGA027951,
BGIOSGA027952, BGIOSGA027953, BGIOSGA027954, BGIOSGA027957, BGIOSGA027958, BGIOSGA027959, BGIOSGA027961, BGIOSGA027962, BGIOSGA027963, BGIOSGA027964, BGIOSGA027967, BGIOSGA027968, BGIOSGA027969, BGIOSGA027970, BGIOSGA027972, BGIOSGA027974, BGIOSGA027980, BGIOSGA027985, BGIOSGA027986, BGIOSGA027987, BGIOSGA027990, BGIOSGA027991, BGIOSGA027992, BGIOSGA027993, BGIOSGA027994,
BGIOSGA027999, BGIOSGA028001, BGIOSGA028004, BGIOSGA028006, BGIOSGA028008, BGIOSGA028017, BGIOSGA028018, BGIOSGA028021, BGIOSGA028022, BGIOSGA028023, BGIOSGA028025, BGIOSGA028028, BGIOSGA028031, BGIOSGA028036, BGIOSGA028041, BGIOSGA028043, BGIOSGA028051, BGIOSGA028053, BGIOSGA028054, BGIOSGA028056, BGIOSGA028064, BGIOSGA028066, BGIOSGA028067, BGIOSGA028068, BGIOSGA028074,
BGIOSGA028075, BGIOSGA028076, BGIOSGA028080, BGIOSGA028085, BGIOSGA028086, BGIOSGA028087, BGIOSGA028088, BGIOSGA028089, BGIOSGA028090, BGIOSGA028092, BGIOSGA028095, BGIOSGA028096, BGIOSGA028098, BGIOSGA028101, BGIOSGA028102, BGIOSGA028104, BGIOSGA028110, BGIOSGA028121, BGIOSGA028123, BGIOSGA028125, BGIOSGA028129, BGIOSGA028130, BGIOSGA028131, BGIOSGA028132, BGIOSGA028137,
BGIOSGA028140, BGIOSGA028141, BGIOSGA028142, BGIOSGA028143, BGIOSGA028144, BGIOSGA028145, BGIOSGA028146, BGIOSGA028150, BGIOSGA028152, BGIOSGA028157, BGIOSGA028162, BGIOSGA028168, BGIOSGA028174, BGIOSGA028178, BGIOSGA028179, BGIOSGA028180, BGIOSGA028181, BGIOSGA028183, BGIOSGA028186, BGIOSGA028189, BGIOSGA028194, BGIOSGA028197, BGIOSGA028198, BGIOSGA028199, BGIOSGA028208,
BGIOSGA028210, BGIOSGA028211, BGIOSGA028215, BGIOSGA028216, BGIOSGA028221, BGIOSGA028222, BGIOSGA028223, BGIOSGA028224, BGIOSGA028226, BGIOSGA028227, BGIOSGA028234, BGIOSGA028236, BGIOSGA028240, BGIOSGA028243, BGIOSGA028244, BGIOSGA028246, BGIOSGA028249, BGIOSGA028250, BGIOSGA028251, BGIOSGA028252, BGIOSGA028257, BGIOSGA028259, BGIOSGA028260, BGIOSGA028263, BGIOSGA028267,
BGIOSGA028268, BGIOSGA028273, BGIOSGA028274, BGIOSGA028276, BGIOSGA028277, BGIOSGA028278, BGIOSGA028279, BGIOSGA028281, BGIOSGA028285, BGIOSGA028295, BGIOSGA028297, BGIOSGA028299, BGIOSGA028300, BGIOSGA028304, BGIOSGA028305, BGIOSGA028306, BGIOSGA028310, BGIOSGA028311, BGIOSGA028313, BGIOSGA028314, BGIOSGA028315, BGIOSGA028316, BGIOSGA028318, BGIOSGA028323, BGIOSGA028328,
BGIOSGA028330, BGIOSGA028331, BGIOSGA028333, BGIOSGA028334, BGIOSGA028336, BGIOSGA028338, BGIOSGA028342, BGIOSGA028343, BGIOSGA028344, BGIOSGA028346, BGIOSGA028347, BGIOSGA028351, BGIOSGA028352, BGIOSGA028353, BGIOSGA028354, BGIOSGA028355, BGIOSGA028357, BGIOSGA028358, BGIOSGA028359, BGIOSGA028360, BGIOSGA028363, BGIOSGA028364, BGIOSGA028365, BGIOSGA028368, BGIOSGA028372,
BGIOSGA028373, BGIOSGA028374, BGIOSGA028376, BGIOSGA028385, BGIOSGA028386, BGIOSGA028388, BGIOSGA028391, BGIOSGA028395, BGIOSGA028397, BGIOSGA028400, BGIOSGA028401, BGIOSGA028414, BGIOSGA028415, BGIOSGA028416, BGIOSGA028417, BGIOSGA028421, BGIOSGA028423, BGIOSGA028424, BGIOSGA028426, BGIOSGA028428, BGIOSGA028429, BGIOSGA028432, BGIOSGA028434, BGIOSGA028436, BGIOSGA028439,
BGIOSGA028440, BGIOSGA028442, BGIOSGA028443, BGIOSGA028444, BGIOSGA028446, BGIOSGA028447, BGIOSGA028449, BGIOSGA028450, BGIOSGA028454, BGIOSGA028455, BGIOSGA028456, BGIOSGA028459, BGIOSGA028460, BGIOSGA028462, BGIOSGA028463, BGIOSGA028464, BGIOSGA028465, BGIOSGA028466, BGIOSGA028467, BGIOSGA028470, BGIOSGA028472, BGIOSGA028473, BGIOSGA028475, BGIOSGA028479, BGIOSGA028485,
BGIOSGA028486, BGIOSGA028487, BGIOSGA028488, BGIOSGA028493, BGIOSGA028494, BGIOSGA028495, BGIOSGA028496, BGIOSGA028497, BGIOSGA028498, BGIOSGA028500, BGIOSGA028503, BGIOSGA028504, BGIOSGA028507, BGIOSGA028508, BGIOSGA028509, BGIOSGA028510, BGIOSGA028512, BGIOSGA028514, BGIOSGA028523, BGIOSGA028525, BGIOSGA028527, BGIOSGA028530, BGIOSGA028536, BGIOSGA028542, BGIOSGA028543,
BGIOSGA028546, BGIOSGA028552, BGIOSGA028553, BGIOSGA028558, BGIOSGA028560, BGIOSGA028564, BGIOSGA028565, BGIOSGA028566, BGIOSGA028568, BGIOSGA028571, BGIOSGA028572, BGIOSGA028576, BGIOSGA028579, BGIOSGA028580, BGIOSGA028590, BGIOSGA028592, BGIOSGA028594, BGIOSGA028596, BGIOSGA028598, BGIOSGA028601, BGIOSGA028602, BGIOSGA028603, BGIOSGA028604, BGIOSGA028607, BGIOSGA028613,
BGIOSGA028617, BGIOSGA028618, BGIOSGA028621, BGIOSGA028622, BGIOSGA028623, BGIOSGA028624, BGIOSGA028628, BGIOSGA028629, BGIOSGA028630, BGIOSGA028631, BGIOSGA028632, BGIOSGA028635, BGIOSGA028637, BGIOSGA028644, BGIOSGA028645, BGIOSGA028653, BGIOSGA028654, BGIOSGA028655, BGIOSGA028656, BGIOSGA028657, BGIOSGA028658, BGIOSGA028661, BGIOSGA028663, BGIOSGA028665, BGIOSGA028666,
BGIOSGA028670, BGIOSGA028671, BGIOSGA028672, BGIOSGA028673, BGIOSGA028674, BGIOSGA028675, BGIOSGA028676, BGIOSGA028677, BGIOSGA028678, BGIOSGA028681, BGIOSGA028682, BGIOSGA028687, BGIOSGA028688, BGIOSGA028689, BGIOSGA028691, BGIOSGA028692, BGIOSGA028693, BGIOSGA028694, BGIOSGA028695, BGIOSGA028696, BGIOSGA028701, BGIOSGA028702, BGIOSGA028704, BGIOSGA028705, BGIOSGA028708,
BGIOSGA028709, BGIOSGA028711, BGIOSGA028712, BGIOSGA028713, BGIOSGA028715, BGIOSGA028717, BGIOSGA028718, BGIOSGA028719, BGIOSGA028720, BGIOSGA028721, BGIOSGA028722, BGIOSGA028723, BGIOSGA028724, BGIOSGA028725, BGIOSGA028726, BGIOSGA028727, BGIOSGA028729, BGIOSGA028730, BGIOSGA028731, BGIOSGA028734, BGIOSGA028737, BGIOSGA028738, BGIOSGA028739, BGIOSGA028740, BGIOSGA028741,
BGIOSGA028743, BGIOSGA028744, BGIOSGA028745, BGIOSGA028746, BGIOSGA028749, BGIOSGA028751, BGIOSGA028752, BGIOSGA028757, BGIOSGA028758, BGIOSGA028759, BGIOSGA028761, BGIOSGA028768, BGIOSGA028769, BGIOSGA028772, BGIOSGA028773, BGIOSGA028774, BGIOSGA028775, BGIOSGA028776, BGIOSGA028778, BGIOSGA028781, BGIOSGA028784, BGIOSGA028786, BGIOSGA028787, BGIOSGA028788, BGIOSGA028789,
BGIOSGA028792, BGIOSGA028796, BGIOSGA028797, BGIOSGA028800, BGIOSGA028802, BGIOSGA028804, BGIOSGA028805, BGIOSGA028806, BGIOSGA028807, BGIOSGA028810, BGIOSGA028817, BGIOSGA028818, BGIOSGA028820, BGIOSGA028822, BGIOSGA028824, BGIOSGA028825, BGIOSGA028826, BGIOSGA028827, BGIOSGA028830, BGIOSGA028831, BGIOSGA028833, BGIOSGA028838, BGIOSGA028845, BGIOSGA028846, BGIOSGA028849,
BGIOSGA028855, BGIOSGA028857, BGIOSGA028859, BGIOSGA028860, BGIOSGA028862, BGIOSGA028864, BGIOSGA028865, BGIOSGA028866, BGIOSGA028867, BGIOSGA028868, BGIOSGA028871, BGIOSGA028872, BGIOSGA028873, BGIOSGA028874, BGIOSGA028875, BGIOSGA028877, BGIOSGA028878, BGIOSGA028880, BGIOSGA028885, BGIOSGA028888, BGIOSGA028890, BGIOSGA028891, BGIOSGA028892, BGIOSGA028894, BGIOSGA028900,
BGIOSGA028901, BGIOSGA028903, BGIOSGA028906, BGIOSGA028909, BGIOSGA028912, BGIOSGA028914, BGIOSGA028917, BGIOSGA028918, BGIOSGA028920, BGIOSGA028921, BGIOSGA028923, BGIOSGA028926, BGIOSGA028927, BGIOSGA028933, BGIOSGA028935, BGIOSGA028936, BGIOSGA028937, BGIOSGA028947, BGIOSGA028949, BGIOSGA028950, BGIOSGA028951, BGIOSGA028952, BGIOSGA028953, BGIOSGA028954, BGIOSGA028955,
BGIOSGA028956, BGIOSGA028957, BGIOSGA028960, BGIOSGA028962, BGIOSGA028968, BGIOSGA028970, BGIOSGA028971, BGIOSGA028972, BGIOSGA028976, BGIOSGA028977, BGIOSGA028978, BGIOSGA028979, BGIOSGA028980, BGIOSGA028981, BGIOSGA028983, BGIOSGA028984, BGIOSGA028985, BGIOSGA028986, BGIOSGA028988, BGIOSGA028989, BGIOSGA028990, BGIOSGA028991, BGIOSGA028992, BGIOSGA028994, BGIOSGA028996,
BGIOSGA028997, BGIOSGA029001, BGIOSGA029003, BGIOSGA029004, BGIOSGA029006, BGIOSGA029007, BGIOSGA029008, BGIOSGA029009, BGIOSGA029013, BGIOSGA029014, BGIOSGA029016, BGIOSGA029019, BGIOSGA029020, BGIOSGA029024, BGIOSGA029026, BGIOSGA029027, BGIOSGA029029, BGIOSGA029031, BGIOSGA029039, BGIOSGA029040, BGIOSGA029042, BGIOSGA029043, BGIOSGA029047, BGIOSGA029048, BGIOSGA029050,
BGIOSGA029051, BGIOSGA029052, BGIOSGA029054, BGIOSGA029055, BGIOSGA029057, BGIOSGA029058, BGIOSGA029062, BGIOSGA029063, BGIOSGA029066, BGIOSGA029068, BGIOSGA029070, BGIOSGA029071, BGIOSGA029072, BGIOSGA029074, BGIOSGA029076, BGIOSGA029078, BGIOSGA029079, BGIOSGA029081, BGIOSGA029082, BGIOSGA029086, BGIOSGA029088, BGIOSGA029091, BGIOSGA029092, BGIOSGA029093, BGIOSGA029094,
BGIOSGA029096, BGIOSGA029099, BGIOSGA029101, BGIOSGA029105, BGIOSGA029106, BGIOSGA029107, BGIOSGA029109, BGIOSGA029110, BGIOSGA029111, BGIOSGA029113, BGIOSGA029114, BGIOSGA029115, BGIOSGA029117, BGIOSGA029118, BGIOSGA029120, BGIOSGA029121, BGIOSGA029122, BGIOSGA029124, BGIOSGA029125, BGIOSGA029127, BGIOSGA029128, BGIOSGA029129, BGIOSGA029130, BGIOSGA029132, BGIOSGA029133,
BGIOSGA029134, BGIOSGA029135, BGIOSGA029136, BGIOSGA029161, BGIOSGA029168, BGIOSGA029169, BGIOSGA029170, BGIOSGA029174, BGIOSGA029175, BGIOSGA029176, BGIOSGA029178, BGIOSGA029182, BGIOSGA029186, BGIOSGA029187, BGIOSGA029189, BGIOSGA029191, BGIOSGA029192, BGIOSGA029193, BGIOSGA029197, BGIOSGA029198, BGIOSGA029200, BGIOSGA029202, BGIOSGA029203, BGIOSGA029204, BGIOSGA029205,
BGIOSGA029208, BGIOSGA029209, BGIOSGA029213, BGIOSGA029215, BGIOSGA029216, BGIOSGA029218, BGIOSGA029220, BGIOSGA029222, BGIOSGA029225, BGIOSGA029226, BGIOSGA029228, BGIOSGA029229, BGIOSGA029231, BGIOSGA029232, BGIOSGA029234, BGIOSGA029238, BGIOSGA029239, BGIOSGA029242, BGIOSGA029250, BGIOSGA029256, BGIOSGA029259, BGIOSGA029261, BGIOSGA029270, BGIOSGA029271, BGIOSGA029273,
BGIOSGA029279, BGIOSGA029281, BGIOSGA029282, BGIOSGA029284, BGIOSGA029285, BGIOSGA029288, BGIOSGA029290, BGIOSGA029291, BGIOSGA029294, BGIOSGA029295, BGIOSGA029297, BGIOSGA029298, BGIOSGA029300, BGIOSGA029302, BGIOSGA029303, BGIOSGA029308, BGIOSGA029310, BGIOSGA029315, BGIOSGA029318, BGIOSGA029319, BGIOSGA029322, BGIOSGA029327, BGIOSGA029332, BGIOSGA029341, BGIOSGA029342,
BGIOSGA029344, BGIOSGA029345, BGIOSGA029346, BGIOSGA029347, BGIOSGA029348, BGIOSGA029350, BGIOSGA029351, BGIOSGA029353, BGIOSGA029355, BGIOSGA029356, BGIOSGA029357, BGIOSGA029358, BGIOSGA029359, BGIOSGA029361, BGIOSGA029362, BGIOSGA029367, BGIOSGA029368, BGIOSGA029370, BGIOSGA029371, BGIOSGA029373, BGIOSGA029374, BGIOSGA029376, BGIOSGA029377, BGIOSGA029378, BGIOSGA029380,
BGIOSGA029381, BGIOSGA029382, BGIOSGA029383, BGIOSGA029384, BGIOSGA029385, BGIOSGA029389, BGIOSGA029390, BGIOSGA029392, BGIOSGA029395, BGIOSGA029396, BGIOSGA029397, BGIOSGA029398, BGIOSGA029399, BGIOSGA029400, BGIOSGA029403, BGIOSGA029405, BGIOSGA029407, BGIOSGA029408, BGIOSGA029410, BGIOSGA029411, BGIOSGA029412, BGIOSGA029414, BGIOSGA029417, BGIOSGA029419, BGIOSGA029420,
BGIOSGA029421, BGIOSGA029424, BGIOSGA029426, BGIOSGA029429, BGIOSGA029431, BGIOSGA029432, BGIOSGA029433, BGIOSGA029434, BGIOSGA029436, BGIOSGA029437, BGIOSGA029438, BGIOSGA029439, BGIOSGA029440, BGIOSGA029442, BGIOSGA029443, BGIOSGA029444, BGIOSGA029450, BGIOSGA029453, BGIOSGA029456, BGIOSGA029458, BGIOSGA029459, BGIOSGA029461, BGIOSGA029463, BGIOSGA029466, BGIOSGA029470,
BGIOSGA029472, BGIOSGA029473, BGIOSGA029474, BGIOSGA029475, BGIOSGA029476, BGIOSGA029478, BGIOSGA029479, BGIOSGA029480, BGIOSGA029484, BGIOSGA029486, BGIOSGA029487, BGIOSGA029488, BGIOSGA029491, BGIOSGA029492, BGIOSGA029493, BGIOSGA029494, BGIOSGA029496, BGIOSGA029497, BGIOSGA029499, BGIOSGA029500, BGIOSGA029503, BGIOSGA029504, BGIOSGA029505, BGIOSGA029507, BGIOSGA029512,
BGIOSGA029514, BGIOSGA029515, BGIOSGA029517, BGIOSGA029518, BGIOSGA029520, BGIOSGA029521, BGIOSGA029524, BGIOSGA029527, BGIOSGA029528, BGIOSGA029529, BGIOSGA029530, BGIOSGA029532, BGIOSGA029534, BGIOSGA029535, BGIOSGA029536, BGIOSGA029537, BGIOSGA029538, BGIOSGA029539, BGIOSGA029540, BGIOSGA029541, BGIOSGA029542, BGIOSGA029547, BGIOSGA029548, BGIOSGA029549, BGIOSGA029551,
BGIOSGA029553, BGIOSGA029554, BGIOSGA029555, BGIOSGA029559, BGIOSGA029562, BGIOSGA029563, BGIOSGA029564, BGIOSGA029565, BGIOSGA029566, BGIOSGA029567, BGIOSGA029571, BGIOSGA029573, BGIOSGA029575, BGIOSGA029576, BGIOSGA029581, BGIOSGA029582, BGIOSGA029583, BGIOSGA029584, BGIOSGA029587, BGIOSGA029588, BGIOSGA029590, BGIOSGA029591, BGIOSGA029592, BGIOSGA029596, BGIOSGA029597,
BGIOSGA029598, BGIOSGA029603, BGIOSGA029604, BGIOSGA029605, BGIOSGA029607, BGIOSGA029608, BGIOSGA029613, BGIOSGA029614, BGIOSGA029615, BGIOSGA029618, BGIOSGA029619, BGIOSGA029622, BGIOSGA029623, BGIOSGA029627, BGIOSGA029628, BGIOSGA029629, BGIOSGA029630, BGIOSGA029631, BGIOSGA029632, BGIOSGA029633, BGIOSGA029635, BGIOSGA029636, BGIOSGA029640, BGIOSGA029644, BGIOSGA029646,
BGIOSGA029657, BGIOSGA029658, BGIOSGA029659, BGIOSGA029665, BGIOSGA029666, BGIOSGA029672, BGIOSGA029673, BGIOSGA029674, BGIOSGA029675, BGIOSGA029676, BGIOSGA029678, BGIOSGA029679, BGIOSGA029688, BGIOSGA029689, BGIOSGA029690, BGIOSGA029691, BGIOSGA029693, BGIOSGA029694, BGIOSGA029695, BGIOSGA029697, BGIOSGA029699, BGIOSGA029701, BGIOSGA029703, BGIOSGA029706, BGIOSGA029707,
BGIOSGA029708, BGIOSGA029710, BGIOSGA029713, BGIOSGA029714, BGIOSGA029715, BGIOSGA029720, BGIOSGA029726, BGIOSGA029727, BGIOSGA029729, BGIOSGA029731, BGIOSGA029733, BGIOSGA029734, BGIOSGA029741, BGIOSGA029742, BGIOSGA029744, BGIOSGA029753, BGIOSGA029755, BGIOSGA029757, BGIOSGA029759, BGIOSGA029761, BGIOSGA029762, BGIOSGA029765, BGIOSGA029766, BGIOSGA029767, BGIOSGA029768,
BGIOSGA029769, BGIOSGA029770, BGIOSGA029773, BGIOSGA029774, BGIOSGA029775, BGIOSGA029777, BGIOSGA029778, BGIOSGA029780, BGIOSGA029781, BGIOSGA029783, BGIOSGA029784, BGIOSGA029785, BGIOSGA029787, BGIOSGA029790, BGIOSGA029792, BGIOSGA029793, BGIOSGA029796, BGIOSGA029797, BGIOSGA029803, BGIOSGA029805, BGIOSGA029806, BGIOSGA029811, BGIOSGA029813, BGIOSGA029814, BGIOSGA029816,
BGIOSGA029819, BGIOSGA029821, BGIOSGA029822, BGIOSGA029824, BGIOSGA029830, BGIOSGA029831, BGIOSGA029840, BGIOSGA029841, BGIOSGA029842, BGIOSGA029843, BGIOSGA029853, BGIOSGA029854, BGIOSGA029855, BGIOSGA029858, BGIOSGA029859, BGIOSGA029864, BGIOSGA029865, BGIOSGA029867, BGIOSGA029868, BGIOSGA029869, BGIOSGA029870, BGIOSGA029871, BGIOSGA029872, BGIOSGA029873, BGIOSGA029874,
BGIOSGA029875, BGIOSGA029876, BGIOSGA029877, BGIOSGA029880, BGIOSGA029882, BGIOSGA029883, BGIOSGA029884, BGIOSGA029885, BGIOSGA029890, BGIOSGA029902, BGIOSGA029904, BGIOSGA029905, BGIOSGA029906, BGIOSGA029907, BGIOSGA029919, BGIOSGA029922, BGIOSGA029927, BGIOSGA029929, BGIOSGA029933, BGIOSGA029934, BGIOSGA029939, BGIOSGA029940, BGIOSGA029942, BGIOSGA029947, BGIOSGA029955,
BGIOSGA029957, BGIOSGA029959, BGIOSGA029961, BGIOSGA029971, BGIOSGA029976, BGIOSGA029977, BGIOSGA029980, BGIOSGA029983, BGIOSGA029984, BGIOSGA029985, BGIOSGA029990, BGIOSGA029994, BGIOSGA029995, BGIOSGA029996, BGIOSGA029999, BGIOSGA030000, BGIOSGA030001, BGIOSGA030005, BGIOSGA030007, BGIOSGA030011, BGIOSGA030012, BGIOSGA030014, BGIOSGA030015, BGIOSGA030020, BGIOSGA030024,
BGIOSGA030025, BGIOSGA030028, BGIOSGA030035, BGIOSGA030036, BGIOSGA030037, BGIOSGA030039, BGIOSGA030041, BGIOSGA030042, BGIOSGA030047, BGIOSGA030048, BGIOSGA030049, BGIOSGA030050, BGIOSGA030055, BGIOSGA030062, BGIOSGA030063, BGIOSGA030064, BGIOSGA030065, BGIOSGA030066, BGIOSGA030067, BGIOSGA030068, BGIOSGA030070, BGIOSGA030071, BGIOSGA030072, BGIOSGA030074, BGIOSGA030079,
BGIOSGA030083, BGIOSGA030088, BGIOSGA030097, BGIOSGA030098, BGIOSGA030099, BGIOSGA030100, BGIOSGA030102, BGIOSGA030111, BGIOSGA030114, BGIOSGA030119, BGIOSGA030120, BGIOSGA030121, BGIOSGA030125, BGIOSGA030128, BGIOSGA030129, BGIOSGA030131, BGIOSGA030132, BGIOSGA030133, BGIOSGA030134, BGIOSGA030140, BGIOSGA030144, BGIOSGA030149, BGIOSGA030155, BGIOSGA030159, BGIOSGA030163,
BGIOSGA030169, BGIOSGA030172, BGIOSGA030173, BGIOSGA030174, BGIOSGA030175, BGIOSGA030177, BGIOSGA030182, BGIOSGA030185, BGIOSGA030186, BGIOSGA030188, BGIOSGA030190, BGIOSGA030192, BGIOSGA030194, BGIOSGA030200, BGIOSGA030205, BGIOSGA030216, BGIOSGA030217, BGIOSGA030222, BGIOSGA030223, BGIOSGA030226, BGIOSGA030230, BGIOSGA030234, BGIOSGA030235, BGIOSGA030236, BGIOSGA030238,
BGIOSGA030240, BGIOSGA030241, BGIOSGA030244, BGIOSGA030248, BGIOSGA030249, BGIOSGA030250, BGIOSGA030251, BGIOSGA030252, BGIOSGA030255, BGIOSGA030256, BGIOSGA030257, BGIOSGA030258, BGIOSGA030261, BGIOSGA030267, BGIOSGA030279, BGIOSGA030281, BGIOSGA030286, BGIOSGA030287, BGIOSGA030297, BGIOSGA030302, BGIOSGA030303, BGIOSGA030305, BGIOSGA030308, BGIOSGA030317, BGIOSGA030318,
BGIOSGA030321, BGIOSGA030322, BGIOSGA030323, BGIOSGA030328, BGIOSGA030329, BGIOSGA030330, BGIOSGA030334, BGIOSGA030338, BGIOSGA030345, BGIOSGA030347, BGIOSGA030351, BGIOSGA030352, BGIOSGA030354, BGIOSGA030356, BGIOSGA030357, BGIOSGA030358, BGIOSGA030359, BGIOSGA030364, BGIOSGA030366, BGIOSGA030370, BGIOSGA030372, BGIOSGA030376, BGIOSGA030378, BGIOSGA030385, BGIOSGA030386,
BGIOSGA030388, BGIOSGA030389, BGIOSGA030390, BGIOSGA030391, BGIOSGA030392, BGIOSGA030398, BGIOSGA030402, BGIOSGA030403, BGIOSGA030407, BGIOSGA030408, BGIOSGA030411, BGIOSGA030414, BGIOSGA030416, BGIOSGA030417, BGIOSGA030419, BGIOSGA030424, BGIOSGA030433, BGIOSGA030434, BGIOSGA030435, BGIOSGA030436, BGIOSGA030438, BGIOSGA030439, BGIOSGA030440, BGIOSGA030441, BGIOSGA030444,
BGIOSGA030445, BGIOSGA030446, BGIOSGA030448, BGIOSGA030453, BGIOSGA030458, BGIOSGA030461, BGIOSGA030462, BGIOSGA030465, BGIOSGA030466, BGIOSGA030467, BGIOSGA030468, BGIOSGA030469, BGIOSGA030472, BGIOSGA030475, BGIOSGA030476, BGIOSGA030484, BGIOSGA030489, BGIOSGA030490, BGIOSGA030494, BGIOSGA030495, BGIOSGA030496, BGIOSGA030497, BGIOSGA030506, BGIOSGA030508, BGIOSGA030510

Regulon: BGIOSGA034227 targets
